AGORA2 Anaerostipes hadrus ERR1022376: Aminosugar metabolism
Organism: Anaerostipes hadrus ERR1022376
13 reactions and 24 genes.

1. Hexosaminidase, EC 3.2.1.52
   N,N-diacetylchitobiose + H2O ⇌ 2 N-acetyl-D-glucosamine  (cytosol)
   Genes: ERR1022376.contigs.RAST.CDS.364 or ERR1022376.contigs.RAST.CDS.2911

2. N-acetylmannosamine 6-phosphate epimerase, EC 5.1.3.9
   N-acetyl-D-mannosamine 6-phosphate(2-) ⇌ N-acetyl-D-glucosamine 6-phosphate(2-)  (cytosol)
   Genes: ERR1022376.contigs.RAST.CDS.1966

3. N-Acetylglucosamine-6-Phosphate Deacetylase, EC 3.5.1.25
   N-acetyl-D-glucosamine 6-phosphate(2-) + H2O → Acetate + D-Glucosamine 6-phosphate  (cytosol)
   Genes: ERR1022376.contigs.RAST.CDS.3549

4. Glucosamine-6-Phosphate Deaminase, EC 3.5.99.6
   D-Glucosamine 6-phosphate + H2O → D-Fructose 6-phosphate + Ammonium  (cytosol)
   Genes: ERR1022376.contigs.RAST.CDS.1964

5. Glutamine-Fructose-6-Phosphate Transaminase, EC 2.6.1.16
   D-Fructose 6-phosphate + L-glutamine → D-Glucosamine 6-phosphate + L-glutamate  (cytosol)
   Genes: ERR1022376.contigs.RAST.CDS.5423 or ERR1022376.contigs.RAST.CDS.4759

6. CDPglucose 4,6-hydro-lyase, EC 4.2.1.45
   CDPglucose → CDP-4-dehydro-6-deoxy-D-glucose + H2O  (cytosol)
   Genes: ERR1022376.contigs.RAST.CDS.334

7. UDP-N-Acetylglucosamine Diphosphorylase, EC 2.7.7.23
   N-Acetyl-D-glucosamine 1-phosphate + H+ + UTP → Diphosphate + UDP-N-acetyl-alpha-D-glucosamine(2-)  (cytosol)
   Genes: ERR1022376.contigs.RAST.CDS.566 and (ERR1022376.contigs.RAST.CDS.3688 or ERR1022376.contigs.RAST.CDS.566 or ERR1022376.contigs.RAST.CDS.5392)

8. UDP-N-acetylglucosamine 2-epimerase, EC 5.1.3.14
   UDP-N-acetyl-alpha-D-glucosamine(2-) ⇌ UDP-N-acetyl-D-mannosamine  (cytosol)
   Genes: ERR1022376.contigs.RAST.CDS.5207

9. beta-1,4-N-acetylmannosaminyltransferase, EC 2.4.1.187
   UDP-N-acetyl-D-mannosamine + Undecaprenyl diphospho N-acetyl-glucosamine ⇌ N-Acetyl-beta-D-mannosaminyl-1,4-N-acetyl-D- glucosaminyldiphosphoundecaprenol + H+ + UDP  (cytosol)
   Genes: ERR1022376.contigs.RAST.CDS.2639

10. UDP-N-acetyl-D-glucosamine 2-epimerase (Hydrolysis), EC 3.2.1.183, 5.1.3.14, 5.1.3.7
   H2O + UDP-N-acetyl-alpha-D-glucosamine(2-) ⇌ N-acetyl-D-mannosamine + H+ + UDP  (cytosol)
   Genes: ERR1022376.contigs.RAST.CDS.5207

11. UDP-N-Acetylglucosamine 4-Epimerase, EC 5.1.3.7
   UDP-N-acetyl-alpha-D-glucosamine(2-) ⇌ UDP-N-acetyl-D-galactosamine(2-)  (cytosol)
   Genes: ERR1022376.contigs.RAST.CDS.686 or ERR1022376.contigs.RAST.CDS.1149 or ERR1022376.contigs.RAST.CDS.3315 or ERR1022376.contigs.RAST.CDS.4700 or ERR1022376.contigs.RAST.CDS.338

12. UDP-N-acetylglucosamine 1-carboxyvinyltransferase (EC 2.5.1.7)
   Phosphoenolpyruvate + UDP-N-acetyl-alpha-D-glucosamine(2-) ⇌ phosphate + UDP-N-acetyl-3-O-(1-carboxyvinyl)-D-glucosamine  (cytosol)
   Genes: ERR1022376.contigs.RAST.CDS.2199 or ERR1022376.contigs.RAST.CDS.4629 or ERR1022376.contigs.RAST.CDS.4356

13. UDPgalactopyranose mutase, EC 5.4.99.9
   UDP-D-galactose(2-) → UDP-D-galacto-1,4-furanose  (cytosol)
   Genes: ERR1022376.contigs.RAST.CDS.532 or ERR1022376.contigs.RAST.CDS.1338 or ERR1022376.contigs.RAST.CDS.688